Organism: Musa acuminata
Source: MapMan bin assignment (PLAZA 5.0)

Genes assigned to this bin (1):
- Ma08_g23700

MapMan bin: DNA damage response > nucleotide excision repair (NER) > global genome nucleotide excision repair (GG-NER) > DNA repair protein (XPC)
Identifier: 14.6.1.2
Parent bin: DNA damage response > nucleotide excision repair (NER) > global genome nucleotide excision repair (GG-NER)
